MapMan bin: Vesicle trafficking > ER export trafficking > protein cargo receptor activities > P24 GPI-anchor protein cargo receptor complex > component p24-delta
Species: Populus trichocarpa
Database: MapMan bin assignment (PLAZA 5.0)
Identifier: 22.1.2.1.2
Parent bin: Vesicle trafficking > ER export trafficking > protein cargo receptor activities > P24 GPI-anchor protein cargo receptor complex

Genes assigned to this bin (8):
- LOC112325463 (transmembrane emp24 domain-containing protein p24delta9)
- LOC18097724 (transmembrane emp24 domain-containing protein p24delta9)
- LOC7461538 (transmembrane emp24 domain-containing protein p24delta3)
- LOC7463165 (transmembrane emp24 domain-containing protein p24delta4)
- LOC7473007 (transmembrane emp24 domain-containing protein p24delta3)
- LOC7481561 (transmembrane emp24 domain-containing protein p24delta10)
- LOC7495989 (transmembrane emp24 domain-containing protein p24delta9)
- LOC7498188 (transmembrane emp24 domain-containing protein p24delta9)
